A KEGG organism pathway
Organism: Thermobifida halotolerans (Prokaryotes > Bacteria > Actinomycetota > Thermobifida)
Projected from a reference pathway through KEGG orthologs, so not all of it need apply to this organism.

Reaction sequence 1 (genes listed for only part of it)
(1) L-Aspartate => Iminoaspartate. L-Aspartate + Oxygen <=> Iminoaspartate + Hydrogen peroxide (R00481, EC 1.4.3.16). Catalysed by L-aspartate oxidase: NI17_018255.
(2) Iminoaspartate => Quinolinate. Quinolinate + 2 H2O + Orthophosphate <=> Iminoaspartate + Glycerone phosphate (R04292, EC 2.5.1.72). Catalysed by quinolinate synthase: nadA (NI17_023700).
(3) Quinolinate => Nicotinate D-ribonucleotide. Reaction R03348. No gene is listed for this step.
(4) Nicotinate D-ribonucleotide <=> Deamino-NAD+. ATP + Nicotinate D-ribonucleotide <=> Diphosphate + Deamino-NAD+ (R03005, EC 2.7.7.18). Catalysed by nicotinate-nucleotide adenylyltransferase: NI17_013475.
(5) Deamino-NAD+ => NAD+. ATP + Deamino-NAD+ + L-Glutamine + H2O <=> AMP + Diphosphate + NAD+ + L-Glutamate (R00257, EC 6.3.5.1). Catalysed by NAD+ synthase (glutamine-hydrolysing): NI17_002305.

Further reactions
- Succinate semialdehyde => Succinate. Succinate semialdehyde + NAD+ + H2O <=> Succinate + NADH + H+ (R00713, EC 1.2.1.16). Catalysed by succinate-semialdehyde dehydrogenase / glutarate-semialdehyde dehydrogenase: NI17_019045, NI17_007085, NI17_015890.
- Succinate semialdehyde => Succinate. Succinate semialdehyde + NADP+ + H2O <=> Succinate + NADPH + H+ (R00714, EC 1.2.1.16, 1.2.1.79). Catalysed by succinate-semialdehyde dehydrogenase / glutarate-semialdehyde dehydrogenase: NI17_019045, NI17_007085, NI17_015890.
- Nicotinate D-ribonucleotide <=> Nicotinate. Nicotinate D-ribonucleotide + Diphosphate + ADP + Orthophosphate <=> Nicotinate + 5-Phospho-alpha-D-ribose 1-diphosphate + ATP + H2O + H+ (R01724, EC 6.3.4.21). Catalysed by nicotinate phosphoribosyltransferase: NI17_014765.
- Nicotinate D-ribonucleotide => Nicotinate D-ribonucleoside. Nicotinate D-ribonucleotide + H2O <=> Nicotinate D-ribonucleoside + Orthophosphate (R03346, EC 3.1.3.5). Catalysed by 5'-nucleotidase: NI17_010880.
- Nicotinate D-ribonucleoside <=> Nicotinate. Nicotinate D-ribonucleoside + Orthophosphate <=> Nicotinate + alpha-D-Ribose 1-phosphate + H+ (R02295, EC 2.4.2.1). Catalysed by purine-nucleoside phosphorylase: NI17_013955.
- Deamino-NAD+ => Nicotinate D-ribonucleotide. Deamino-NAD+ + H2O <=> AMP + Nicotinate D-ribonucleotide (R03004, EC 3.6.1.22). Catalysed by NAD+ diphosphatase: nudC (NI17_023380).
- Nicotinamide => Nicotinate. Nicotinamide + H2O <=> Nicotinate + Ammonia (R01268, EC 3.5.1.19). Catalysed by nicotinamidase/pyrazinamidase: NI17_014770.
- NAD+ => Nicotinamide D-ribonucleotide. NAD+ + H2O <=> AMP + Nicotinamide D-ribonucleotide (R00103, EC 3.6.1.22). Catalysed by NAD+ diphosphatase: nudC.
- Nicotinamide D-ribonucleotide <=> NAD+. ATP + Nicotinamide D-ribonucleotide <=> Diphosphate + NAD+ (R00137, EC 2.7.7.18). Catalysed by nicotinate-nucleotide adenylyltransferase: NI17_013475.
- NAD+ => NADP+. ATP + NAD+ <=> ADP + NADP+ (R00104, EC 2.7.1.23). Catalysed by NAD+ kinase: NI17_012500.
- NAD+ => Nicotinamide. NAD+ + Histone N6-acetyl-L-lysine + H2O <=> Nicotinamide + Histone-L-lysine + O-Acetyl-ADP-ribose + H+ (R10633, EC 2.3.1.286). Catalysed by NAD-dependent protein deacetylase/lipoamidase: NI17_004280.
- NAD+ => Nicotinamide. NAD+ + Protein N6-acetyl-L-lysine + H2O <=> Nicotinamide + Protein lysine + O-Acetyl-ADP-ribose + H+ (R10634, EC 2.3.1.286). Catalysed by NAD-dependent protein deacetylase/lipoamidase: NI17_004280.
- Nicotinamide D-ribonucleotide => Nicotinate D-ribonucleotide. Nicotinamide D-ribonucleotide + H2O <=> Nicotinate D-ribonucleotide + Ammonia (R02322, EC 3.5.1.42). Catalysed by nicotinamide-nucleotide amidase: NI17_001080.
- Nicotinamide D-ribonucleotide => Nicotinamide-beta-riboside. Nicotinamide D-ribonucleotide + H2O <=> Nicotinamide-beta-riboside + Orthophosphate (R02323, EC 3.1.3.5). Catalysed by 5'-nucleotidase: NI17_010880.
- Nicotinamide-beta-riboside <=> Nicotinamide. Nicotinamide-beta-riboside + Orthophosphate <=> Nicotinamide + alpha-D-Ribose 1-phosphate (R02294, EC 2.4.2.1). Catalysed by purine-nucleoside phosphorylase: NI17_013955.

This pathway is Nicotinate and nicotinamide metabolism - Thermobifida halotolerans.
KEGG pathway thao00760
Class: Metabolism > Metabolism of cofactors and vitamins
